Organism: Bacteroides sp. D22
Category: Metabolite Pathway / Metabolic
Propagated by homology from SMP0002122

Summary:
The degradation of cysteine starts with L-cysteine reacting with l-cysteine desulfhydrase resulting in the release of a hydrogen sulfide, a hydrogen ion and a a 2-aminoprop-2-enoate. The latter compound in turn reacts spontaneously to form a 2-iminopropanoate. This compound in turn reacts spontaneously with water and a hydrogen ion resulting in the release of ammonium and pyruvate.

Proteins:
Tryptophan 2,3-dioxygenase

Genes in the diagram:
HMPREF0106_02341

Compounds and other labels in the diagram:
2-aminoprop-2-enoate; 2-iminopropanoate; Ammonium; Hydrogen Ion; Hydrogen sulfide; L-Cysteine; Pyruvic acid; Water

Reactions among these elements:
1. 2-aminoprop-2-enoate => 2-iminopropanoate
2. 2-iminopropanoate + Water + Hydrogen Ion => Ammonium + Pyruvic acid

Pathway: L-Cysteine Degradation (SMP0500686)